# DNA damage response > nucleotide excision repair (NER) > global genome nucleotide excision repair (GG-NER)

Organism: Zostera marina
Source: MapMan bin assignment (PLAZA 5.0)

DNA damage response > nucleotide excision repair (NER) > global genome nucleotide excision repair (GG-NER) > multifunctional centrin (CEN1/2) (2):
- Zosma02g04630
- Zosma06g04810

DNA damage response > nucleotide excision repair (NER) > global genome nucleotide excision repair (GG-NER) > DNA repair protein (XPC) (1):
Zosma02g19750

DNA damage response > nucleotide excision repair (NER) > global genome nucleotide excision repair (GG-NER) > UV-damaged DNA-binding protein (UV-DDB) heterodimer (1):
Zosma01g40750

Identifier: 14.6.1
Parent bin: DNA damage response > nucleotide excision repair (NER)
Child terms with annotated genes: DNA damage response > nucleotide excision repair (NER) > global genome nucleotide excision repair (GG-NER) > multifunctional centrin (CEN1/2) (2); DNA damage response > nucleotide excision repair (NER) > global genome nucleotide excision repair (GG-NER) > DNA repair protein (XPC) (1); DNA damage response > nucleotide excision repair (NER) > global genome nucleotide excision repair (GG-NER) > UV-damaged DNA-binding protein (UV-DDB) heterodimer (1)
